Sulfur relay system - Thermosphaera aggregans
KEGG pathway tag04122
Organism: Thermosphaera aggregans (Prokaryotes > Archaea > Thermoproteota > Thermosphaera)
Genes are placed on KEGG's reference pathway by orthology. The organism may not use every step.
Class: Genetic Information Processing > Folding, sorting and degradation

Ubiquitin and ubiquitin-like proteins (Ubls) are signalling messengers that control many cellular functions, such as cell proliferation, apoptosis, and DNA repair. It is suggested that Ub-protein modification evolved from prokaryotic sulfurtransfer systems. Molybdenum cofactor (Moco) and thiamin are sulfur-containing cofactors whose biosynthesis includes a key sulfur transfer step that uses unique sulfur carrier proteins, MoaD and ThiS. Ubiquitin, MoaD, and ThiS are all structurally related proteins whose C-termini are activated through adenylation by homologous E1-like enzymes. s2T biosynthesis may share similar chemistry with Moco and thiamin synthesis. In Saccharomyces cerevisiae, Urm1 and Uba4 function as part of a ubl protein conjugation system, though they have sequence homology to bacterial sulfur-transfer enzymes and the ability to function in sulfur transfer.

## Interactions and regulation (reference wiring, genes placed by orthology)
- Key: -> activation, -| inhibition, => induced expression, =| repressed expression, --- binding, -+- dissociation, ..> indirect effect, -/- lost interaction, ... state change.
- Tagg_0012 [moaD] group (Tagg_0012 [moaD], Tagg_0121 [moaD], Tagg_0615 [moaD], Tagg_0711 [moaD]) --- Tagg_0011 [moeB]
- Tagg_0012 [moaD] group -> Tagg_0616 [MOCS2B]

## Genes
- Tagg_0616: molybdopterin biosynthesis MoaE protein [K03635; EC 2.8.1.12]
- Tagg_0613: Radical SAM domain protein [K03639; EC 4.1.99.22]
- Tagg_0012: thiamineS protein [K03636]
- Tagg_0121: thiamineS protein [K03636]
- Tagg_0615: thiamineS protein [K03636]
- Tagg_0711: MoaD family protein [K03636]
- Tagg_0011: UBA/THIF-type NAD/FAD binding protein [K21029; EC 2.7.7.80]
- Tagg_0614: GTP cyclohydrolase subunit MoaC [K03637; EC 4.6.1.17]
- Tagg_0605: molybdopterin binding domain protein [K03638; EC 2.7.7.75]
- Tagg_0724: thiamine biosynthesis protein [K03151; EC 2.8.1.4]
- Tagg_0010: hypothetical protein [K03154]
